# Methane metabolism - Emticicia sp. 21SJ11W-3
KEGG pathway emz00680
Organism: Emticicia sp. 21SJ11W-3 (Prokaryotes > Bacteria > Bacteroidota > Emticicia)
Genes are placed on KEGG's reference pathway by orthology. The organism may not use every step.
Class: Metabolism > Energy metabolism

[Formaldehyde assimilation, serine pathway (module M00346, partly present)]
(1) Glycine => L-Serine. 5,10-Methylenetetrahydrofolate + Glycine + H2O <=> Tetrahydrofolate + L-Serine (R00945, EC 2.1.2.1). Catalysed by glycine hydroxymethyltransferase: MB380_02115.
(2) L-Serine => Hydroxypyruvate. Reaction R00588. No gene is listed for this step.
(3) Hydroxypyruvate => D-Glycerate. D-Glycerate + NAD+ <=> Hydroxypyruvate + NADH + H+ (R01388, EC 1.1.1.29). Catalysed by glycerate dehydrogenase: MB380_00515.
(4) D-Glycerate => 2-Phospho-D-glycerate. Reaction R08572. No gene is listed for this step.
(5) 2-Phospho-D-glycerate <=> Phosphoenolpyruvate. 2-Phospho-D-glycerate <=> Phosphoenolpyruvate + H2O (R00658, EC 4.2.1.11). Catalysed by enolase 1/2/3: eno (MB380_08205).
(6) Phosphoenolpyruvate => Oxaloacetate. Orthophosphate + Oxaloacetate <=> H2O + Phosphoenolpyruvate + CO2 (R00345, EC 4.1.1.31). Catalysed by phosphoenolpyruvate carboxylase: MB380_01715.
(7) Oxaloacetate => (S)-Malate. (S)-Malate + NAD+ <=> Oxaloacetate + NADH + H+ (R00342, EC 1.1.1.37). Catalysed by malate dehydrogenase: MB380_08045.
(8) (S)-Malate => L-Malyl-CoA. Reaction R01256. No gene is listed for this step.
(9) L-Malyl-CoA => Glyoxylate. Reaction R00473. No gene is listed for this step.
(10) Glyoxylate => Glycine. Reaction R00588. No gene is listed for this step.

[Coenzyme M biosynthesis (module M00358, partly present)]
(1) Phosphoenolpyruvate => (2R)-O-Phospho-3-sulfolactate. (2R)-O-Phospho-3-sulfolactate <=> Sulfite + Phosphoenolpyruvate (R07476, EC 4.4.1.19). Catalysed by phosphosulfolactate synthase: MB380_17810.
(2) (2R)-O-Phospho-3-sulfolactate => (2R)-3-Sulfolactate. (2R)-O-Phospho-3-sulfolactate + H2O <=> (2R)-3-Sulfolactate + Orthophosphate (R05789, EC 3.1.3.71). Catalysed by 2-phosphosulfolactate phosphatase: MB380_17245.
(3) (2R)-3-Sulfolactate => 3-Sulfopyruvate. (2R)-3-Sulfolactate + NAD+ <=> 3-Sulfopyruvate + NADH + H+ (R07136, EC 1.1.1.337, 1.1.1.37). Catalysed by malate dehydrogenase: MB380_08045; L-2-hydroxycarboxylate dehydrogenase (NAD+): MB380_09155.
(4) 3-Sulfopyruvate => Sulfoacetaldehyde. Reaction R05774. No gene is listed for this step.
(5) Sulfoacetaldehyde => Coenzyme M. Reaction R09153. No gene is listed for this step.

[Serine biosynthesis, glycerate-3P => serine (module M00020, partly present)]
(1) 3-Phospho-D-glycerate => 3-Phosphonooxypyruvate. 3-Phospho-D-glycerate + NAD+ <=> 3-Phosphonooxypyruvate + NADH + H+ (R01513, EC 1.1.1.95). Catalysed by D-3-phosphoglycerate dehydrogenase / 2-oxoglutarate reductase: MB380_09775, MB380_19690, serA (MB380_20520).
(2) 3-Phosphonooxypyruvate => O-Phospho-L-serine. O-Phospho-L-serine + 2-Oxoglutarate <=> 3-Phosphonooxypyruvate + L-Glutamate (R04173, EC 2.6.1.52). Catalysed by phosphoserine aminotransferase: MB380_19005.
(3) O-Phospho-L-serine => L-Serine. Reaction R00582. No gene is listed for this step.

[Formaldehyde assimilation, ribulose monophosphate pathway (module M00345, partly present)]
(1) D-Ribulose 5-phosphate + Formaldehyde => D-arabino-Hex-3-ulose 6-phosphate. Reaction R05338. No gene is listed for this step.
(2) D-arabino-Hex-3-ulose 6-phosphate => D-Fructose 6-phosphate. Reaction R05339. No gene is listed for this step.
(3) D-Fructose 6-phosphate => D-Fructose 1,6-bisphosphate. ATP + D-Fructose 6-phosphate <=> ADP + D-Fructose 1,6-bisphosphate (R00756, EC 2.7.1.11). Catalysed by 6-phosphofructokinase 1: pfkA (MB380_05535); 6-phosphofructokinase 2: MB380_16515.
(4) D-Fructose 1,6-bisphosphate <=> D-Glyceraldehyde 3-phosphate. D-Fructose 1,6-bisphosphate <=> Glycerone phosphate + D-Glyceraldehyde 3-phosphate (R01068, EC 4.1.2.13). Catalysed by fructose-bisphosphate aldolase, class II: MB380_07835, fbaA (MB380_21760).

[Further reactions]
- Acetate <=> Acetyl-CoA. ATP + Acetate + CoA <=> AMP + Diphosphate + Acetyl-CoA (R00235, EC 6.2.1.1). Catalysed by acetyl-CoA synthetase: acs (MB380_08450).
- L-Serine => 5,10-Methylenetetrahydromethanopterin. L-Serine + 5,6,7,8-Tetrahydromethanopterin <=> 5,10-Methylenetetrahydromethanopterin + Glycine + H2O (R09099, EC 2.1.2.1). Catalysed by glycine hydroxymethyltransferase: MB380_02115.
- 2-Phospho-D-glycerate <=> 3-Phospho-D-glycerate (R01518, EC 5.4.2.12). Catalysed by 2,3-bisphosphoglycerate-independent phosphoglycerate mutase: gpmI (MB380_07235).
